Methylglyoxal Metabolism in Desulfatibacillum aliphaticivorans DSM 15576
Subsystem of EMBL GEMs Desulfatibacillum aliphaticivorans DSM 15576, a genome-scale metabolic model of Desulfatibacillum aliphaticivorans DSM 15576. It holds 3 reactions and 4 genes.
The model file names no subsystems; reactions are grouped by the subsystem or pathway that their identifiers have in BiGG, VMH, KEGG or MetaCyc, so a group may be only a fragment of its pathway.

1. Methylglyoxal synthase, EC 4.2.3.3
   Dihydroxyacetone phosphate → Methylglyoxal + Phosphate  (cytosol)
   Genes: none (spontaneous)

2. Lactoylglutathione lyase, EC 4.4.1.5
   Reduced glutathione + Methylglyoxal → (R)-S-Lactoylglutathione  (cytosol)
   Genes: WP_028316509.1

3. Hydroxyacylglutathione hydrolase, EC 3.1.2.6
   H2O + (R)-S-Lactoylglutathione → Reduced glutathione + H+ + D-Lactate  (cytosol)
   Genes: WP_028313735.1 or WP_028315617.1 or WP_035219574.1

Genes: WP_028313735.1, WP_028315617.1, WP_035219574.1, WP_028316509.1